Galactose metabolism in Haloarcula hispanica ATCC 33960
Subsystem of KBase model GCF_000223905.1, a genome-scale metabolic model of Haloarcula hispanica ATCC 33960. It holds 5 reactions and 14 genes.
The model file names no subsystems; reactions are grouped by the subsystem or pathway that their identifiers have in BiGG, VMH, KEGG or MetaCyc, so a group may be only a fragment of its pathway.

1. ATP:D-tagatose-6-phosphate 1-phosphotransferase, EC 2.7.1.11, 2.7.1.144, 2.7.1.56
   ATP + D-Tagatose 6-phosphate <-> ADP + H+ + D-Tagatose 1,6-biphosphate  (cytosol)
   Genes: pfkB

2. D-Galactonate hydro-lyase, EC 4.2.1.6
   D-Galactonate -> H2O + 2-Dehydro-3-deoxy-D-galactonate  (cytosol)
   Genes: HAH_RS01385

3. UDPglucose 4-epimerase, EC 5.1.3.2
   UDP-glucose <-> UDP-galactose  (cytosol)
   Genes: HAH_RS02380 and HAH_RS00830 and HAH_RS17145 and azf and HAH_RS12910 and HAH_RS02385 and HAH_RS02435 and HAH_RS07260 and HAH_RS16625 and HAH_RS05750

4. sucrose glucohydrolase, EC 3.2.1.10, 3.2.1.20, 3.2.1.48
   H2O + Sucrose -> D-Glucose + D-Fructose  (cytosol)
   Genes: HAH_RS04715

5. Raffinose fructohydrolase, EC 3.2.1.26
   H2O + Melitose -> D-Fructose + Melibiose  (cytosol)
   Genes: HAH_RS09955

Genes: pfkB, HAH_RS01385, HAH_RS02380, HAH_RS00830, HAH_RS17145, azf, HAH_RS12910, HAH_RS02385, HAH_RS02435, HAH_RS07260, HAH_RS16625, HAH_RS05750, HAH_RS04715, HAH_RS09955